Gluconeogenesis in Panacibacter ginsenosidivorans Gsoil1550

Genome GCF_007971225.1 (Bacteroidota); 4 of 6 orthologous groups present.

- PpsA, Phosphoenolpyruvate synthase/pyruvate phosphate dikinase (COG0574; EC 2.7.9.1;EC 2.7.9.2): FRZ67_RS00160 (WP_147187591.1, 800 aa), FRZ67_RS18140 (WP_147191893.1, 868 aa)
  pyruvate + phosphate + ATP = phosphoenolpyruvate + AMP + diphosphate + H(+); pyruvate + ATP + H2O = phosphoenolpyruvate + AMP + phosphate + 2 H(+)
- PckA, Phosphoenolpyruvate carboxykinase, ATP-dependent (COG1866; EC 4.1.1.49): FRZ67_RS21585 (WP_147192639.1, 534 aa)
  oxaloacetate + ATP = phosphoenolpyruvate + ADP + CO2
- Fbp, Fructose-1,6-bisphosphatase (COG0158; EC 3.1.3.11): FRZ67_RS22400 (WP_147192789.1, 334 aa)
  beta-D-fructose 1,6-bisphosphate + H2O = beta-D-fructose 6-phosphate + phosphate
- SuhB, Archaeal fructose-1,6-bisphosphatase (COG0483; EC 3.1.3.11): FRZ67_RS14025 (WP_147190292.1, 259 aa)
  beta-D-fructose 1,6-bisphosphate + H2O = beta-D-fructose 6-phosphate + phosphate
Not found in this genome: PckG (COG1274), FbpC (COG3855)
